Pyridoxal 5'-phosphate salvage pathway

Organism: Fragaria vesca
Source: Plant Reactome R-FVE-1119534; GO: pyridoxal 5'-phosphate salvage (GO:0009443)

Inferred computationally, by protein orthology, from the curated rice pathway; names of forms and residue numbers follow that pathway's proteins.

Part of: Cofactor biosyntheses

Steps, following the curated links (steps without a link are placed after those that make their inputs):

Reaction 1: ATP+pyridoxamine->ADP+pyridoxamine 5'-phosphate
Inputs: ATP + PXA
Outputs: PXAP + ADP
Compartment: cytosol
Enzyme or catalyst: mrna16103.1-v1.0-hybrid, pyridoxal kinase activity (EC 2.7.1.35)
Where:
  PXA = pyridoxamine
  PXAP = pyridoxamine 5'-phosphate
Next: step 2

Reaction 2: Pyridoxamine-phosphate oxidase
Inputs: PXAP + H2O + O2
Outputs: H2O2 + NH3 + PXLP
Compartment: cytosol
Enzyme or catalyst: pyridoxal 5'-phosphate synthase, pyridoxamine phosphate oxidase activity (EC 1.4.3.5)
Where:
  PXLP = pyridoxal 5'-phosphate(2-)
  pyridoxal 5'-phosphate synthase = any of mrna18693.1-v1.0-hybrid, mrna05265.1-v1.0-hybrid, mrna12064.1-v1.0-hybrid

Reaction 3: pyridoxal 5'-phosphate synthase
Inputs: PDXP + O2
Outputs: H2O2 + PXLP
Compartment: cytosol
Enzyme or catalyst: pyridoxal 5'-phosphate synthase, pyridoxamine phosphate oxidase activity (EC 1.4.3.5)
Where:
  PDXP = pyridoxine 5'-phosphate

Reaction 4: Pyridoxal kinase
Inputs: ATP + PXL
Outputs: ADP + PXLP
Compartment: cytosol
Enzyme or catalyst: mrna16103.1-v1.0-hybrid, pyridoxal kinase activity (EC 2.7.1.35)
Where:
  PXL = pyridoxal

Members (4): mrna05265.1-v1.0-hybrid, mrna12064.1-v1.0-hybrid, mrna16103.1-v1.0-hybrid, mrna18693.1-v1.0-hybrid